Other Amino Acid Metabolism in Rhodococcus tukisamuensis NBRC 100609
Subsystem of EMBL GEMs Rhodococcus tukisamuensis NBRC 100609, a genome-scale metabolic model of Rhodococcus tukisamuensis NBRC 100609. It holds 4 reactions and 3 genes.
The model file names no subsystems; reactions are grouped by the subsystem or pathway that their identifiers have in BiGG, VMH, KEGG or MetaCyc, so a group may be only a fragment of its pathway.

- H2O + Acetamide -> Acetate + Ammonium in the cytosol. Amidase (EC 3.5.1.4), encoded by WP_072845854.1.
- Choline + NAD+ -> Betaine aldehyde + H+ + NADH in the cytosol. Choline dehydrogenase (EC 1.1.1.1), encoded by WP_072845726.1.
- D-Alanine + H2O + O2 -> Hydrogen peroxide + Ammonium + Pyruvate in the cytosol. D amino acid oxidase (EC 1.4.3.3), encoded by WP_083576995.1.
- H+ + Ammonium hydroxide <-> H2O + Ammonium in the cytosol. NH4OH dissociation, no gene assigned.